One subsystem of EMBL GEMs Thermus antranikianii DSM 12462, a genome-scale metabolic model of Thermus antranikianii DSM 12462: 7 reactions and 6 genes.
The model file names no subsystems; reactions are grouped by the subsystem or pathway that their identifiers have in BiGG, VMH, KEGG or MetaCyc, so a group may be only a fragment of its pathway.

reaction | equation | compartment | EC | gene rule | PMID
Arginase | L-Arginine + H2O → Urea + L Ornithine | cytosol | 3.5.3.1 | WP_051209223.1 | -
Ornithine transaminase | 2-Oxoglutarate + L Ornithine → L-Glutamate + L-Glutamate 5-semialdehyde | cytosol | 2.6.1.13 | WP_028494408.1 | -
Ornithine transacetylase | N2-Acetyl-L-ornithine + L-Glutamate ⇌ N-Acetyl-L-glutamate + L Ornithine | cytosol | 2.3.1.35 | WP_028493990.1 | -
3 hydroxyisobutyrate dehydrogenase | NAD+ + 3-Hydroxy-2-methylpropanoate → H+ + NADH + 2R 2 Methyl 3 oxopropanoate | cytosol | - | - | -
Imidazole glycerol 3 phosphate synthase | L-Glutamine + 5-[(5-phospho-1-deoxyribulos-1-ylamino)methylideneamino]-1-(5-phosphoribosyl)imidazole-4-carboxamide → 5-Amino-1-(5-Phospho-D-ribosyl)imidazole-4-carboxamide + D-erythro-1-(Imidazol-4-yl)glycerol 3-phosphate + L-Glutamate + 2 H+ | cytosol | 2.4.2.-, 4.1.3.-, 4.3.2. | WP_028493883.1 | -
Methylmalonate semialdehyde dehydrogenase  acylating | CoA + NAD+ + S Methylmalonate semialdehyde → CO2 + NADH + Propanoyl-CoA | cytosol | - | WP_028493213.1 | -
Phosphoribosyl AMP cyclohydrolase | H+ + H2O + 1-(5-Phosphoribosyl)-AMP → 1-(5-Phosphoribosyl)-5-[(5-phosphoribosylamino)methylideneamino]imidazole-4-carboxamide | cytosol | 3.5.4.19 | WP_028493884.1 | -

Genes: WP_051209223.1, WP_028493883.1, WP_028493213.1, WP_028494408.1, WP_028493990.1, WP_028493884.1

Subsystem: Amino acids and related molecules